5-methoxycarbonylmethyl-2-thiouridine-tRNA biosynthesis in Debaryomyces hansenii CBS767

Class: tRNA modification. Proteins placed by automatic annotation (unreviewed entries).

Member: tRNA carboxymethyluridine synthase (EC 2.3.1.311). Genes: DEHA2D15884g (Q6BRJ6)
  uridine(34) in tRNA + acetyl-CoA + S-adenosyl-L-methionine + H2O = 5-(carboxymethyl)uridine(34) in tRNA + 5'-deoxyadenosine + L-methionine + CoA + 2 H(+) [RHEA:61020]
Other members. Genes: DEHA2G22110g (Q6BH16), DEHA2G21428g (Q6BH47), DEHA2E16698g (Q6BP42), DEHA2C08734g (Q6BUR1), DEHA2B03278g (Q6BXG2)
